A/V-type ATP synthase in Acholeplasma laidlawii PG-8A

Genome GCF_000018785.1 (Mycoplasmota); 7 of 8 orthologous groups present.

- NtpA, Archaeal/vacuolar-type H+-ATPase catalytic subunit A/Vma1 (COG1155; EC 7.1.2.2): ACL_RS04815 (WP_041634129.1, 586 aa), ACL_RS05785 (WP_041634961.1, 581 aa)
  ATP + H2O + 4 H(+)(in) = ADP + phosphate + 5 H(+)(out)
- NtpB, Archaeal/vacuolar-type H+-ATPase subunit B/Vma2 (COG1156; EC 7.1.2.2): ACL_RS04810 (WP_012242913.1, 459 aa), ACL_RS05780 (WP_012243098.1, 478 aa)
  ATP + H2O + 4 H(+)(in) = ADP + phosphate + 5 H(+)(out)
- NtpI, Archaeal/vacuolar-type H+-ATPase subunit I/STV1 (COG1269; EC 7.1.2.2): ACL_RS04840 (WP_158298327.1, 631 aa), ACL_RS05805 (WP_012243103.1, 637 aa)
  ATP + H2O + 4 H(+)(in) = ADP + phosphate + 5 H(+)(out)
- NtpE, Archaeal/vacuolar-type H+-ATPase subunit E/Vma4 (COG1390; EC 7.1.2.2): ACL_RS04830 (WP_012242917.1, 201 aa)
  ATP + H2O + 4 H(+)(in) = ADP + phosphate + 5 H(+)(out)
- NtpD, Archaeal/vacuolar-type H+-ATPase subunit D/Vma8 (COG1394; EC 7.1.2.2): ACL_RS04805 (WP_012242912.1, 213 aa), ACL_RS05775 (WP_012243097.1, 210 aa)
  ATP + H2O + 4 H(+)(in) = ADP + phosphate + 5 H(+)(out)
- NtpF, Archaeal/vacuolar-type H+-ATPase subunit F/Vma7 (COG1436; EC 7.1.2.2): ACL_RS04820 (WP_012242915.1, 101 aa), ACL_RS05795 (WP_012243101.1, 104 aa)
  ATP + H2O + 4 H(+)(in) = ADP + phosphate + 5 H(+)(out)
- NtpC, Archaeal/vacuolar-type H+-ATPase subunit C/Vma6 (COG1527; EC 7.1.2.2): ACL_RS05810 (WP_012243104.1, 343 aa)
  ATP + H2O + 4 H(+)(in) = ADP + phosphate + 5 H(+)(out)
Not found in this genome: NtpH (COG2811)
